Gut microbiome atlas model msp_0251: genome-scale metabolic model of unclassified Prevotella (metagenomic species pangenome msp_0251)
An automatically built model of a metagenomic species pangenome from the Human Gut Microbiome Atlas. It has no gene rules.

The model has 1685 reactions, 1653 metabolites and 0 genes. Metabolites by compartment: cytosol 1499, boundary 153, extracellularC 1.
The model file names no subsystems; reactions are grouped by the subsystem or pathway that their identifiers have in BiGG, VMH, KEGG or MetaCyc, so a group may be only a fragment of its pathway.

Subsystems (reactions, genes):
- Reactions with no subsystem: 465, 0
- Transport: 165, 0
- Exchange and demand reactions: 144, 0
- Purine metabolism: 65, 0
- Fatty acid biosynthesis: 48, 0
- Pyrimidine metabolism: 42, 0
- Amino sugar and nucleotide sugar metabolism: 24, 0
- Cysteine and methionine metabolism: 23, 0
- Glycine, serine and threonine metabolism: 23, 0
- Pentose and glucuronate interconversions: 22, 0
- Starch and sucrose metabolism: 21, 0
- Arginine and proline metabolism: 21, 0
- Galactose metabolism: 21, 0
- Metabolism of xenobiotics by cytochrome P450: 20, 0
- Porphyrin and chlorophyll metabolism: 19, 0
- Glycolysis / Gluconeogenesis: 18, 0
- Phenylalanine, tyrosine and tryptophan biosynthesis: 18, 0
- Glycerophospholipid metabolism: 18, 0
- Nicotinate and nicotinamide metabolism: 17, 0
- Alanine, aspartate and glutamate metabolism: 17, 0
- Aminoacyl-tRNA biosynthesis: 17, 0
- Lysine biosynthesis: 16, 0
- Terpenoid backbone biosynthesis: 16, 0
- Lipopolysaccharide biosynthesis: 16, 0
- One carbon pool by folate: 15, 0
- Pantothenate and CoA biosynthesis: 14, 0
- Folate biosynthesis: 14, 0
- Ubiquinone and other terpenoid-quinone biosynthesis: 14, 0
- Fructose and mannose metabolism: 14, 0
- Pentose phosphate pathway: 14, 0
- Pyruvate metabolism: 11, 0
- Glycerolipid metabolism: 11, 0
- Histidine metabolism: 11, 0
- Valine, leucine and isoleucine biosynthesis: 11, 0
- Peptidoglycan biosynthesis: 11, 0
- Drug metabolism - other enzymes: 11, 0
- Glyoxylate and dicarboxylate metabolism: 10, 0
- Riboflavin metabolism: 10, 0
- Citrate cycle (TCA cycle): 10, 0
- Thiamine metabolism: 10, 0
- Streptomycin biosynthesis: 8, 0
- Vitamin B6 metabolism: 7, 0
- Glutathione metabolism: 7, 0
- Tryptophan metabolism: 7, 0
- Butanoate metabolism: 7, 0
- Inositol phosphate metabolism: 7, 0
- Methane metabolism: 6, 0
- Sphingolipid metabolism: 6, 0
- Benzoate degradation: 6, 0
- Nitrogen metabolism: 5, 0
- Phenylalanine metabolism: 5, 0
- Propanoate metabolism: 5, 0
- Drug metabolism - cytochrome P450: 5, 0
- Sulfur metabolism: 4, 0
- Valine, leucine and isoleucine degradation: 4, 0
- Primary bile acid biosynthesis: 4, 0
- Steroid hormone biosynthesis: 4, 0
- D-Glutamine and D-glutamate metabolism: 3, 0
- Synthesis and degradation of ketone bodies: 3, 0
- beta-Alanine metabolism: 3, 0
- Biotin metabolism: 3, 0
- Tyrosine metabolism: 3, 0
- Selenocompound metabolism: 3, 0
- Chloroalkane and chloroalkene degradation: 3, 0
- Lipoic acid metabolism: 3, 0
- Nitrotoluene degradation: 3, 0
- Taurine and hypotaurine metabolism: 2, 0
- D-Alanine metabolism: 2, 0
- Carbon fixation in photosynthetic organisms: 2, 0
- L-idonate degradation: 2, 0
- Retinol metabolism: 2, 0
- Cyanoamino acid metabolism: 2, 0
- Phosphonate and phosphinate metabolism: 2, 0
- Aminobenzoate degradation: 2, 0
- Penicillin and cephalosporin biosynthesis: 2, 0
- Steroid biosynthesis: 2, 0
- Phenylpropanoid biosynthesis: 2, 0
- Chlorocyclohexane and chlorobenzene degradation: 2, 0
- Styrene degradation: 2, 0
- Butirosin and neomycin biosynthesis: 2, 0
- Polyketide sugar unit biosynthesis: 2, 0
- Naphthalene degradation: 2, 0
- Arachidonic acid metabolism: 2, 0
- adenosylcobalamin biosynthesis II (aerobic): 2, 0
- tetrahydropteridine recycling: 2, 0
- Fatty Acid Degradation: 2, 0
- Ether lipid metabolism: 2, 0
- Ascorbate and aldarate metabolism: 2, 0
- Fluorobenzoate degradation: 2, 0
- superpathway of fatty acid biosynthesis II (plant): 2, 0
- (aminomethyl)phosphonate degradation: 1, 0
- pyruvate fermentation to acetate and lactate I: 1, 0
- superoxide radicals degradation: 1, 0
- glucose and glucose-1-phosphate degradation: 1, 0
- Carbon fixation pathways in prokaryotes: 1, 0
- superpathway of chorismate metabolism: 1, 0
- S-methyl-5-thio-alpha-D-ribose 1-phosphate degradation II: 1, 0
- beta-alanine biosynthesis II: 1, 0
- Biosynthesis of siderophore group nonribosomal peptides: 1, 0
- superpathway of (Kdo)2-lipid A biosynthesis: 1, 0
- succinoglycan biosynthesis: 1, 0
- D-arabinose degradation II: 1, 0
- sedoheptulose bisphosphate bypass: 1, 0
- L-lysine biosynthesis I: 1, 0
- glycocholate metabolism (bacteria): 1, 0
- Lysine degradation: 1, 0
- superpathway of seleno-compound metabolism: 1, 0
- catechol degradation to beta-ketoadipate: 1, 0
- D-Arginine and D-ornithine metabolism: 1, 0
- lactose degradation II: 1, 0
- Toluene degradation: 1, 0
- poly(ribitol phosphate) wall teichoic acid biosynthesis I (B. subtilis): 1, 0
- Caprolactam degradation: 1, 0
- Xylene degradation: 1, 0
- Biosynthesis of ansamycins: 1, 0
- colanic acid building blocks biosynthesis: 1, 0
- kojibiose degradation: 1, 0
- long-chain fatty acid activation: 1, 0
- N-Glycan biosynthesis: 1, 0
- S-adenosyl-L-methionine cycle I: 1, 0
- Glycosphingolipid biosynthesis - ganglio series: 1, 0
- UREA CYCLE: 1, 0
- vancomycin resistance I: 1, 0
- polymyxin resistance: 1, 0
- Biosynthesis of unsaturated fatty acids: 1, 0
- enterobacterial common antigen biosynthesis: 1, 0
- palmitate biosynthesis I (animals and fungi): 1, 0
- superpathway of branched chain amino acid biosynthesis: 1, 0
- spermine and spermidine degradation I: 1, 0
- superpathway of phospholipid biosynthesis I (bacteria): 1, 0
- Flavone and flavonol biosynthesis: 1, 0
- 1,5-anhydrofructose degradation: 1, 0
- sulfide oxidation III (persulfide dioxygenase): 1, 0
- ketogluconate metabolism: 1, 0
- ATP biosynthesis: 1, 0
- L-leucine degradation I: 1, 0

Biomass reaction Biomass_Bacteria: 54.613 H2O + 59.98 ATP + 0.001787 NAD + 4.5e-05 NADH + 0.000335 NADPH + 0.000112 NADP + 0.000168 CoA + 0.01128 NH3 + 0.000223 FAD + 0.000223 Pyridoxal phosphate + 0.000223 S-Adenosyl-L-methionine + 0.000279 Acetyl-CoA + 0.2557 L-Glutamate + 0.000223 Heme + 0.003008 Mn2+ + 0.5953 Glycine + 0.003008 Zn2+ + 0.4991 L-Alanine + 0.2091 GTP + 0.3334 L-Lysine + 0.2342 L-Aspartate + 0.000223 GSH + 0.00376 Sulfate + 0.2874 L-Arginine + 0.1298 CTP + 0.2557 L-Glutamine + 0.2097 L-Serine + 0.000223 TPP + 0.003008 Cu2+ + 0.1493 L-Methionine + 0.1401 UTP + 0.004512 Ca2+ + 0.05523 L-Tryptophan + 0.18 L-Phenylalanine + 0.134 L-Tyrosine + 3.1e-05 Malonyl-CoA + 9.8e-05 Succinyl-CoA + 0.08899 L-Cysteine + 0.000223 Tetrahydrofolate + 0.004512 Cl- + 0.4378 L-Leucine + 0.02481 dATP + 0.03327 Putrescine + 0.0921 L-Histidine + 0.000223 5-10-Methylenetetrahydrofolate + 0.2148 L-Proline + 0.2342 L-Asparagine + 0.003008 Co2+ + 0.4119 L-Valine + 0.2465 L-Threonine + 0.000223 10-Formyltetrahydrofolate + 0.000223 Chorismate + 0.000223 Riboflavin + 0.02561 dGTP + 0.007519 Mg + 0.006744 Spermidine + 0.2823 L-Isoleucine + 0.000223 5-Methyltetrahydrofolate + 0.02561 dCTP + 0.02481 TTP + 0.000223 Siroheme + 5.5e-05 Bactoprenyl diphosphate + 0.006767 Fe2+ + 0.006767 fe3 + 0.001345 two linked disacharide tripeptide murein units (uncrosslinked, middle of chain) + 0.000605 two disacharide linked murein units, tripeptide crosslinked tetrapeptide (A2pm->D-ala) (middle of chain) + 0.005381 two linked disacharide tetrapeptide murein units (uncrosslinked, middle of chain) + 0.005448 two disacharide linked murein units, tetrapeptide corsslinked tetrapeptide (A2pm->D-ala) (middle of chain) + 0.000673 three disacharide linked murein units (tetrapeptide crosslinked tetrapeptide (A2pm->D-ala) & tetrapeptide corsslinked tetrapeptide (A2pm->D-ala)) (middle of chain) => 59.81 ADP + 58.8062 Phosphate + 0.7498 PPi + 59.81 H+ + Biomass